Type III secretion system in Eleftheria terrae P9846-PB

Genome GCF_030419005.1 (Betaproteobacteria); 12 of 37 orthologous groups present.

- FlgN, Flagellar biosynthesis/type III secretory pathway chaperone FlgN (COG3418): N7L95_RS06835 (WP_301259072.1, 142 aa)
- MltE, Lytic murein transglycosylase or regulatory protein (may contain LysM/invasin domain), includes type III secretion system proteins IagB/IpgF/YsaH (COG0741): N7L95_RS10220 (WP_301260117.1, 190 aa), N7L95_RS12540 (WP_301255582.1, 669 aa), N7L95_RS16720 (WP_301256394.1, 325 aa), N7L95_RS18350 (WP_301256692.1, 253 aa), N7L95_RS21890 (WP_301257364.1, 299 aa), N7L95_RS27115 (WP_301260761.1, 135 aa)
- SctJ, Type III secretion system inner ring protein YscJ/PrgK/MxiJ/HrcJ, SctJ family (COG4669): N7L95_RS00480 (WP_301257861.1, 216 aa), N7L95_RS18290 (WP_301256680.1, 261 aa)
- SctL, Flagellar biosynthesis/Type III secretion system stator protein FliH/YscL/OrgB/HrpE, SctL family (COG1317): N7L95_RS06895 (WP_301259085.1, 230 aa), N7L95_RS08975 (WP_301259478.1, 249 aa), N7L95_RS17855 (WP_301256597.1, 245 aa), N7L95_RS18280 (WP_301256678.1, 226 aa)
- SctN, Flagellar biosynthesis/Type III secretion system ATPase FliI/YscN/InvC/EscN, SctN family (COG1157): N7L95_RS06890 (WP_301259084.1, 436 aa), N7L95_RS08980 (WP_301259479.1, 471 aa), N7L95_RS17860 (WP_301256598.1, 440 aa), N7L95_RS18275 (WP_301260181.1, 431 aa)
- SctQ, Flagellar biosynthesis/Type III secretion system protein FliN/YscQ/SpaO/HrcQ, SctQ family (COG1886): N7L95_RS06925 (WP_301259091.1, 118 aa), N7L95_RS09010 (WP_301259485.1, 149 aa), N7L95_RS17890 (WP_301256604.1, 108 aa), N7L95_RS18205 (WP_301256664.1, 347 aa)
- SctR, Type III secretion system protein YscR/SpaP/EscR/HrcR, SctR family (COG4790): N7L95_RS18200 (WP_301256663.1, 220 aa)
- SctS, Type III secretion system protein YscS/SpaQ/EscS/HrcS, SctS family (COG4794): N7L95_RS18195 (WP_301256662.1, 86 aa)
- SctT, Type III secretion system protein YscT/SpaR/EscT/HrcT, SctT family (COG4791): N7L95_RS18265 (WP_301256676.1, 275 aa)
- SctV, Type III secretion system gate protein YscV/InvA/EscV/HrcV, SctV family (COG4789): N7L95_RS18215 (WP_301256666.1, 684 aa)
- YopM, Type III secretion system effector YopM, contains leucine-rich repeats (COG4886): N7L95_RS02895 (WP_301258307.1, 583 aa)
- YscB, Type III secretion system pore protein YscB, YscB/CesT family (COG6020): N7L95_RS18185 (WP_301256660.1, 151 aa)
Not found in this genome: LcrH (COG6021), LcrQ (COG6030), SctA (COG6009), SctB (COG6010), SctD (COG6011), SctE (COG5613), SctF (COG6012), SctG (COG3126), SctI (COG6013), SctK (COG6014), SctO (COG6015), SctP (COG6016), SctU (COG4792), SctW (COG6017), SycN (COG6023), TyeA (COG6024), YlqH (COG2257), YopE (COG6025), YopH (COG5599), YopP (COG6026), YopR (COG6028), YopT (COG6029), YscE (COG6019), YscG (COG6018), YscX (COG6022)
